Glyoxylate Metabolism in Sphingobacterium thalpophilum DSM 11723
Subsystem of EMBL GEMs Sphingobacterium thalpophilum DSM 11723, a genome-scale metabolic model of Sphingobacterium thalpophilum DSM 11723. It holds 3 reactions and 3 genes.
The model file names no subsystems; reactions are grouped by the subsystem or pathway that their identifiers have in BiGG, VMH, KEGG or MetaCyc, so a group may be only a fragment of its pathway.

reaction | equation | compartment | EC | gene rule | PMID
Glyoxalate carboligase | 2 Glyoxylate + H+ => 2-Hydroxy-3-oxopropanoate + CO2 | cytosol | 4.1.1.47 | - | -
Glycolate dehydrogenase (NAD) | Glyoxylate + H+ + Nicotinamide adenine dinucleotide - reduced => Glycolate + Nicotinamide adenine dinucleotide | cytosol | 1.1.1.79 | FGL37_RS24470 or WP_028068579.1 or FGL37_RS01285 | -
Glycolate dehydrogenase (NADP) | Glyoxylate + H+ + Nicotinamide adenine dinucleotide phosphate - reduced => Glycolate + Nicotinamide adenine dinucleotide phosphate | cytosol | 1.1.1.79 | FGL37_RS24470 or FGL37_RS01285 | -